Nicotinate and nicotinamide metabolism - Lentibacillus amyloliquefaciens
KEGG pathway lao00760
Organism: Lentibacillus amyloliquefaciens (Prokaryotes > Bacteria > Bacilli > Lentibacillus)
The steps and any description are KEGG's general ones. This genome's genes are matched to them by orthology.
Class: Metabolism > Metabolism of cofactors and vitamins

Reactions:
Maleamate => Maleic acid. Maleic acid + Ammonia <=> Maleamate + H2O (R03540, EC 3.5.1.107). Catalysed by maleamate amidohydrolase: AOX59_16885.
Nicotinate D-ribonucleotide <=> Deamino-NAD+. ATP + Nicotinate D-ribonucleotide <=> Diphosphate + Deamino-NAD+ (R03005, EC 2.7.7.18). Catalysed by nicotinate-nucleotide adenylyltransferase: AOX59_05720.
Deamino-NAD+ => NAD+. ATP + Deamino-NAD+ + Ammonia <=> AMP + Diphosphate + NAD+ (R00189, EC 6.3.1.5). Catalysed by NAD+ synthase: AOX59_05985.
Succinate semialdehyde => Succinate. Succinate semialdehyde + NAD+ + H2O <=> Succinate + NADH + H+ (R00713, EC 1.2.1.16). Catalysed by succinate-semialdehyde dehydrogenase / glutarate-semialdehyde dehydrogenase: gabD (AOX59_17790).
Succinate semialdehyde => Succinate. Succinate semialdehyde + NADP+ + H2O <=> Succinate + NADPH + H+ (R00714, EC 1.2.1.16, 1.2.1.79). Catalysed by succinate-semialdehyde dehydrogenase / glutarate-semialdehyde dehydrogenase: gabD.
Nicotinate D-ribonucleotide <=> Nicotinate. Nicotinate D-ribonucleotide + Diphosphate + ADP + Orthophosphate <=> Nicotinate + 5-Phospho-alpha-D-ribose 1-diphosphate + ATP + H2O + H+ (R01724, EC 6.3.4.21). Catalysed by nicotinate phosphoribosyltransferase: AOX59_18365.
Nicotinate D-ribonucleotide => Nicotinate D-ribonucleoside. Nicotinate D-ribonucleotide + H2O <=> Nicotinate D-ribonucleoside + Orthophosphate (R03346, EC 3.1.3.5). Catalysed by 5'-nucleotidase: AOX59_00320.
Nicotinate D-ribonucleoside <=> Nicotinate. Nicotinate D-ribonucleoside + Orthophosphate <=> Nicotinate + alpha-D-Ribose 1-phosphate + H+ (R02295, EC 2.4.2.1). Catalysed by purine-nucleoside phosphorylase: AOX59_04930; purine-nucleoside phosphorylase: AOX59_00565.
Nicotinamide D-ribonucleotide <=> NAD+. ATP + Nicotinamide D-ribonucleotide <=> Diphosphate + NAD+ (R00137, EC 2.7.7.18). Catalysed by nicotinate-nucleotide adenylyltransferase: AOX59_05720.
NAD+ => NADP+. ATP + NAD+ <=> ADP + NADP+ (R00104, EC 2.7.1.23). Catalysed by NAD+ kinase: ppnK (AOX59_06940), ppnK (AOX59_08400).
NAD+ => Nicotinamide. NAD+ + Histone N6-acetyl-L-lysine + H2O <=> Nicotinamide + Histone-L-lysine + O-Acetyl-ADP-ribose + H+ (R10633, EC 2.3.1.286). Catalysed by NAD-dependent protein deacetylase/lipoamidase: AOX59_09705.
NAD+ => Nicotinamide. NAD+ + Protein N6-acetyl-L-lysine + H2O <=> Nicotinamide + Protein lysine + O-Acetyl-ADP-ribose + H+ (R10634, EC 2.3.1.286). Catalysed by NAD-dependent protein deacetylase/lipoamidase: AOX59_09705.
Nicotinamide D-ribonucleotide => Nicotinamide-beta-riboside. Nicotinamide D-ribonucleotide + H2O <=> Nicotinamide-beta-riboside + Orthophosphate (R02323, EC 3.1.3.5). Catalysed by 5'-nucleotidase: AOX59_00320.
Nicotinamide-beta-riboside <=> Nicotinamide. Nicotinamide-beta-riboside + Orthophosphate <=> Nicotinamide + alpha-D-Ribose 1-phosphate (R02294, EC 2.4.2.1). Catalysed by purine-nucleoside phosphorylase: AOX59_04930; purine-nucleoside phosphorylase: AOX59_00565.
